RBM11
Organism: Homo sapiens
Evidence: text mining, prediction, high-throughput screens or automatic expansion of pathway diagrams; not curated as such by hand
Identifier: P57052
Protein name: Splicing regulator RBM11

Text-mined or predicted regulation:
- Transcription factors without a cited paper, each regulates transcription of RBM11: CEBPA [PAZAR, DoRothEA confidence D]; STAT1 [JASPAR, PAZAR, DoRothEA confidence C]